Amino acids and related molecules in Maribacter antarcticus DSM 21422
Subsystem of EMBL GEMs Maribacter antarcticus DSM 21422, a genome-scale metabolic model of Maribacter antarcticus DSM 21422. It holds 16 reactions and 11 genes.
The model file names no subsystems; reactions are grouped by the subsystem or pathway that their identifiers have in BiGG, VMH, KEGG or MetaCyc, so a group may be only a fragment of its pathway.

1. Acetylornithine deacetylase (ACODA_1), EC 3.5.1.14, 3.5.1.16
   N2-Acetyl-L-ornithine + H2O => Acetate + L Ornithine  (cytosol)
   Genes: WP_027076035.1

2. N6 acetyl LL 2 6 diaminoheptanedioate amidohydrolase (ADPDA)
   H2O + N6 Acetyl LL 2 6 diaminopimelate <=> LL-2,6-Diaminoheptanedioate + Acetate  (cytosol)
   Genes: WP_084273382.1

3. Ornithine carbamoyltransferase (OCBT_1), EC 2.1.3.3
   Carbamoyl phosphate + L Ornithine <=> L-Citrulline + H+ + Phosphate  (cytosol)
   Genes: WP_027077082.1

4. Tetrahydrodipicolinate acetyltransferase (APATi), EC 2.3.1.-, 2.3.1.89
   Acetyl-CoA + H2O + 2,3,4,5-Tetrahydrodipicolinate => CoA + N Acetyl L 2 amino 6 oxopimelate  (cytosol)
   Genes: WP_027076556.1

5. Acetyl L L diaminopimelate aminotransferase (APTA1i)
   L-Glutamate + N Acetyl L 2 amino 6 oxopimelate => 2-Oxoglutarate + N6 Acetyl LL 2 6 diaminopimelate  (cytosol)

6. 3 hydroxyisobutyrate dehydrogenase (HIBD)
   NAD+ + 3-Hydroxy-2-methylpropanoate => H+ + NADH + 2R 2 Methyl 3 oxopropanoate  (cytosol)

7. Imidazole glycerol 3 phosphate synthase (IG3PS_1), EC 2.4.2.-, 4.1.3.-, 4.3.2.
   L-Glutamine + 5-[(5-phospho-1-deoxyribulos-1-ylamino)methylideneamino]-1-(5-phosphoribosyl)imidazole-4-carboxamide => 5-Amino-1-(5-Phospho-D-ribosyl)imidazole-4-carboxamide + D-erythro-1-(Imidazol-4-yl)glycerol 3-phosphate + L-Glutamate + 2 H+  (cytosol)
   Genes: WP_027075944.1

8. Histidinol phosphate transaminase (HSTPTr), EC 2.6.1.9
   L-Glutamate + 3-(Imidazol-4-yl)-2-oxopropyl phosphate => 2-Oxoglutarate + H+ + L-Histidinol phosphate  (cytosol)
   Genes: WP_027077897.1

9. Imidazolonepropionase (IZPN_1), EC 3.5.2, 3.5.2.7
   H2O + 4-Imidazolone-5-propanoate => N-Formimidoyl-L-glutamate  (cytosol)
   Genes: WP_027078134.1

10. Methylmalonate semialdehyde dehydrogenase  acylating (MMSDHir)
   CoA + NAD+ + S Methylmalonate semialdehyde => CO2 + NADH + Propanoyl-CoA  (cytosol)
   Genes: WP_027078085.1

11. Phosphoribosyl AMP cyclohydrolase (PRAMPC_1), EC 3.5.4.19
   H+ + H2O + 1-(5-Phosphoribosyl)-AMP => 1-(5-Phosphoribosyl)-5-[(5-phosphoribosylamino)methylideneamino]imidazole-4-carboxamide  (cytosol)
   Genes: WP_051554554.1

12. 5 deoxyribos 5 ylhomocysteinase (RHCYS), EC 4.4.1.21
   H2O + S-Ribosyl-L-homocysteine => L-Homocysteine + D-Ribose  (cytosol)

13. O succinylhomoserine lyase  methanethiol (SHSL3), EC 4.2.99.9
   O-Succinyl-L-homoserine + Methanethiol => H+ + L-Methionine + Succinate  (cytosol)

14. L methionine S oxide reductase  H2O2 (METSR_S2)
   Hydrogen peroxide + L-Methionine => H2O + L Methionine S oxide  (cytosol)
   Genes: WP_027077028.1

15. L methionine S oxide reductase  trdrd (METSR_S1), EC 1.8.4.13, 1.8.4.14
   Reduced thioredoxin + L Methionine S oxide => H2O + L-Methionine + Oxidized thioredoxin  (cytosol)
   Genes: WP_027077028.1

16. Tryptophanase  L cysteine (TRPAS1), EC 4.4.1.1, 4.4.1.28, 4.4.1.8
   L-Cysteine + H2O => H+ + Hydrogen sulfide + Ammonium + Pyruvate  (cytosol)
   Genes: WP_027076783.1